Organism: Sphingomonas kyeonggiensis. Proteins placed by automatic annotation (unreviewed entries).

Sub-pathway: iminoaspartate from L-aspartate (oxidase route)
Step 1 of 1: L-aspartate oxidase (EC 1.4.3.16). Genes: GGR46_003230 (A0A7W6JU67), HNP52_001069 (A0A7W7JZP3)
  L-aspartate + O2 = iminosuccinate + H2O2 [RHEA:25876]

Sub-pathway: nicotinate D-ribonucleotide from nicotinate
Step 1 of 1: nicotinate phosphoribosyltransferase (EC 6.3.4.21). Genes: pncB (GGR46_002138, A0A7W6NXH2), pncB (HNP52_003514, A0A7W7NTX6)
  5-phospho-alpha-D-ribose 1-diphosphate + nicotinate + ATP + H2O = nicotinate beta-D-ribonucleotide + ADP + phosphate + diphosphate [RHEA:36163]

Sub-pathway: quinolinate from iminoaspartate
Step 1 of 1: quinolinate synthase (EC 2.5.1.72). Genes: nadA (GGR46_000324, A0A7W6JNW7), nadA (HNP52_003904, A0A7W7K4Z9)
  iminosuccinate + dihydroxyacetone phosphate = quinolinate + phosphate + 2 H2O + H(+) [RHEA:25888]

Sub-pathway: nicotinate D-ribonucleotide from quinolinate
Step 1 of 1: nicotinate-nucleotide diphosphorylase (carboxylating) (EC 2.4.2.19). Genes: GGR46_000326 (A0A7W6JNY4), HNP52_003902 (A0A7W7K5P4)
  nicotinate beta-D-ribonucleotide + CO2 + diphosphate = quinolinate + 5-phospho-alpha-D-ribose 1-diphosphate + 2 H(+) [RHEA:12733]

Sub-pathway: deamido-NAD(+) from nicotinate D-ribonucleotide
Step 1 of 1: nicotinate-nucleotide adenylyltransferase (EC 2.7.7.18). Genes: nadD (GGR46_003154, A0A7W6JU22), nadD (HNP52_001135, A0A7W7NRY5)
  nicotinate beta-D-ribonucleotide + ATP + H(+) = deamido-NAD(+) + diphosphate [RHEA:22860]

Sub-pathway: NAD(+) from deamido-NAD(+) (L-Gln route)
Step 1 of 1: NAD(+) synthase (glutamine-hydrolyzing) (EC 6.3.5.1). Genes: nadE (GGR46_001745, A0A7W6NW52), nadE (HNP52_001668, A0A7W7K0A6)
  deamido-NAD(+) + L-glutamine + ATP + H2O = L-glutamate + AMP + diphosphate + NAD(+) + H(+) [RHEA:24384]

Pathway: NAD(+) biosynthesis (cofactor biosynthesis) in Sphingomonas kyeonggiensis.
